UMP biosynthesis via salvage pathway in Xylaria multiplex

Class: Pyrimidine metabolism. Proteins placed by automatic annotation (unreviewed entries).

Other members. Genes: GQX73_g3350 (A0A7C8N9V8)
